# Valine, leucine and isoleucine degradation - Achromobacter pestifer
KEGG pathway apes00280
Organism: Achromobacter pestifer (Prokaryotes > Bacteria > Betaproteobacteria > Achromobacter)
Derived from the reference map by orthology, which does not show that the pathway is active here.
Class: Metabolism > Amino acid metabolism

## Leucine degradation, leucine => acetoacetate + acetyl-CoA (module M00036, complete in this genome)
1. L-Leucine <=> 4-Methyl-2-oxopentanoate. L-Leucine + 2-Oxoglutarate <=> 4-Methyl-2-oxopentanoate + L-Glutamate (R01090, EC 2.6.1.42). Catalysed by branched-chain amino acid aminotransferase: FOC84_05050, FOC84_07340.
2. 4-Methyl-2-oxopentanoate + Enzyme N6-(lipoyl)lysine => [Dihydrolipoyllysine-residue (2-methylpropanoyl)transferase] S-(3-methylbutanoyl)dihydrolipoyllysine. 4-Methyl-2-oxopentanoate + Thiamin diphosphate <=> 3-Methyl-1-hydroxybutyl-ThPP + CO2 (R07601, EC 1.2.4.4). Catalysed by 2-oxoisovalerate dehydrogenase E1 component subunit alpha: FOC84_32645; 2-oxoisovalerate dehydrogenase E1 component subunit beta: FOC84_32640; 2-oxoisovalerate dehydrogenase E1 component: FOC84_05655, FOC84_09780. Then: 3-Methyl-1-hydroxybutyl-ThPP + Enzyme N6-(lipoyl)lysine <=> [Dihydrolipoyllysine-residue (2-methylpropanoyl)transferase] S-(3-methylbutanoyl)dihydrolipoyllysine + Thiamin diphosphate (R07602, EC 1.2.4.4). Catalysed by 2-oxoisovalerate dehydrogenase E1 component subunit alpha: FOC84_32645; 2-oxoisovalerate dehydrogenase E1 component subunit beta: FOC84_32640; 2-oxoisovalerate dehydrogenase E1 component: FOC84_05655, FOC84_09780.
3. [Dihydrolipoyllysine-residue (2-methylpropanoyl)transferase] S-(3-methylbutanoyl)dihydrolipoyllysine => 3-Methylbutanoyl-CoA + Enzyme N6-(dihydrolipoyl)lysine. 3-Methylbutanoyl-CoA + Enzyme N6-(dihydrolipoyl)lysine <=> CoA + [Dihydrolipoyllysine-residue (2-methylpropanoyl)transferase] S-(3-methylbutanoyl)dihydrolipoyllysine (R04097, EC 2.3.1.168). Catalysed by 2-oxoisovalerate dehydrogenase E2 component (dihydrolipoyl transacylase): FOC84_32635.
4. Enzyme N6-(dihydrolipoyl)lysine => Enzyme N6-(lipoyl)lysine. Enzyme N6-(dihydrolipoyl)lysine + NAD+ <=> Enzyme N6-(lipoyl)lysine + NADH + H+ (R07618, EC 1.8.1.4). Catalysed by dihydrolipoyl dehydrogenase: lpdA (FOC84_04360), lpdA (FOC84_09795), FOC84_28405, lpdA (FOC84_32180), lpdA (FOC84_32630).
5. From the product of step 3: 3-Methylbutanoyl-CoA => 3-Methylcrotonyl-CoA. 3-Methylbutanoyl-CoA + FAD <=> 3-Methylcrotonyl-CoA + FADH2 (R04095, EC 1.3.8.4, 1.3.8.7). Catalysed by acyl-CoA dehydrogenase: FOC84_16290, FOC84_16480, FOC84_16675, FOC84_19915, FOC84_21325, FOC84_22035, FOC84_28665, FOC84_31855; isovaleryl-CoA dehydrogenase: FOC84_12230.
6. 3-Methylcrotonyl-CoA => 3-Methylglutaconyl-CoA. ATP + 3-Methylcrotonyl-CoA + HCO3- <=> ADP + Orthophosphate + 3-Methylglutaconyl-CoA (R04138, EC 6.4.1.4). Catalysed by 3-methylcrotonyl-CoA carboxylase alpha subunit: FOC84_12250, FOC84_22155; 3-methylcrotonyl-CoA carboxylase beta subunit: FOC84_12245.
7. 3-Methylglutaconyl-CoA <=> (S)-3-Hydroxy-3-methylglutaryl-CoA. (S)-3-Hydroxy-3-methylglutaryl-CoA <=> 3-Methylglutaconyl-CoA + H2O (R02085, EC 4.2.1.18). Catalysed by methylglutaconyl-CoA hydratase: FOC84_00865.
8. (S)-3-Hydroxy-3-methylglutaryl-CoA => Acetoacetate. (S)-3-Hydroxy-3-methylglutaryl-CoA <=> Acetyl-CoA + Acetoacetate (R01360, EC 4.1.3.4). Catalysed by hydroxymethylglutaryl-CoA lyase: FOC84_06445, FOC84_14625, FOC84_15525, FOC84_22745, FOC84_31055.

## Further reactions
* 3-Methyl-2-oxobutanoic acid + Thiamin diphosphate => 2-Methyl-1-hydroxypropyl-ThPP. 3-Methyl-2-oxobutanoic acid + Thiamin diphosphate <=> 2-Methyl-1-hydroxypropyl-ThPP + CO2 (R07599, EC 1.2.4.4). Catalysed by 2-oxoisovalerate dehydrogenase E1 component subunit alpha: FOC84_32645; 2-oxoisovalerate dehydrogenase E1 component subunit beta: FOC84_32640; 2-oxoisovalerate dehydrogenase E1 component: FOC84_05655, FOC84_09780.
* 2-Methyl-1-hydroxypropyl-ThPP + Enzyme N6-(lipoyl)lysine <=> [Dihydrolipoyllysine-residue (2-methylpropanoyl)transferase] S-(2-methylpropanoyl)dihydrolipoyllysine + Thiamin diphosphate (R07600, EC 1.2.4.4). Catalysed by 2-oxoisovalerate dehydrogenase E1 component subunit alpha: FOC84_32645; 2-oxoisovalerate dehydrogenase E1 component subunit beta: FOC84_32640; 2-oxoisovalerate dehydrogenase E1 component: FOC84_05655, FOC84_09780.
* (S)-3-Methyl-2-oxopentanoic acid + Thiamin diphosphate => 2-Methyl-1-hydroxybutyl-ThPP. (S)-3-Methyl-2-oxopentanoic acid + Thiamin diphosphate <=> 2-Methyl-1-hydroxybutyl-ThPP + CO2 (R07603, EC 1.2.4.4). Catalysed by 2-oxoisovalerate dehydrogenase E1 component subunit alpha: FOC84_32645; 2-oxoisovalerate dehydrogenase E1 component subunit beta: FOC84_32640; 2-oxoisovalerate dehydrogenase E1 component: FOC84_05655, FOC84_09780.
* Enzyme N6-(lipoyl)lysine + 2-Methyl-1-hydroxybutyl-ThPP => [Dihydrolipoyllysine-residue (2-methylpropanoyl)transferase] S-(2-methylbutanoyl)dihydrolipoyllysine + Thiamin diphosphate. 2-Methyl-1-hydroxybutyl-ThPP + Enzyme N6-(lipoyl)lysine <=> [Dihydrolipoyllysine-residue (2-methylpropanoyl)transferase] S-(2-methylbutanoyl)dihydrolipoyllysine + Thiamin diphosphate (R07604, EC 1.2.4.4). Catalysed by 2-oxoisovalerate dehydrogenase E1 component subunit alpha: FOC84_32645; 2-oxoisovalerate dehydrogenase E1 component subunit beta: FOC84_32640; 2-oxoisovalerate dehydrogenase E1 component: FOC84_05655, FOC84_09780.
* [Dihydrolipoyllysine-residue (2-methylpropanoyl)transferase] S-(2-methylbutanoyl)dihydrolipoyllysine => (S)-2-Methylbutanoyl-CoA + Enzyme N6-(dihydrolipoyl)lysine. (S)-2-Methylbutanoyl-CoA + Enzyme N6-(dihydrolipoyl)lysine <=> CoA + [Dihydrolipoyllysine-residue (2-methylpropanoyl)transferase] S-(2-methylbutanoyl)dihydrolipoyllysine (R03174, EC 2.3.1.168). Catalysed by 2-oxoisovalerate dehydrogenase E2 component (dihydrolipoyl transacylase): FOC84_32635.
* (S)-2-Methylbutanoyl-CoA => 2-Methylbut-2-enoyl-CoA. (S)-2-Methylbutanoyl-CoA + Acceptor <=> 2-Methylbut-2-enoyl-CoA + Reduced acceptor (R03172, EC 1.3.8.1, 1.3.8.7). Catalysed by butyryl-CoA dehydrogenase: FOC84_28095; acyl-CoA dehydrogenase: FOC84_16290, FOC84_16480, FOC84_16675, FOC84_19915, FOC84_21325, FOC84_22035, FOC84_28665, FOC84_31855.
* 2-Methylbut-2-enoyl-CoA => (2S,3S)-3-Hydroxy-2-methylbutanoyl-CoA. (2S,3S)-3-Hydroxy-2-methylbutanoyl-CoA <=> 2-Methylbut-2-enoyl-CoA + H2O (R04204, EC 4.2.1.17). Catalysed by enoyl-CoA hydratase: FOC84_10975; 3-hydroxyacyl-CoA dehydrogenase / enoyl-CoA hydratase / 3-hydroxybutyryl-CoA epimerase: FOC84_21310, FOC84_23370.
* (2S,3S)-3-Hydroxy-2-methylbutanoyl-CoA <=> 2-Methylacetoacetyl-CoA. (2S,3S)-3-Hydroxy-2-methylbutanoyl-CoA + NAD+ <=> 2-Methylacetoacetyl-CoA + NADH + H+ (R04203, EC 1.1.1.35). Catalysed by 3-hydroxyacyl-CoA dehydrogenase / enoyl-CoA hydratase / 3-hydroxybutyryl-CoA epimerase: FOC84_21310, FOC84_23370.
* 2-Methylacetoacetyl-CoA => Propanoyl-CoA + Acetyl-CoA. Propanoyl-CoA + Acetyl-CoA <=> CoA + 2-Methylacetoacetyl-CoA (R00927, EC 2.3.1.16). Catalysed by acetyl-CoA acyltransferase: FOC84_23355, FOC84_25865, FOC84_26985, FOC84_27320.
* Acetyl-CoA <=> Acetoacetyl-CoA. 2 Acetyl-CoA <=> CoA + Acetoacetyl-CoA (R00238, EC 2.3.1.16, 2.3.1.9). Catalysed by acetyl-CoA C-acetyltransferase: FOC84_27320, FOC84_12240, FOC84_21315, FOC84_22040, FOC84_22105, FOC84_22145, FOC84_23375, FOC84_23790; acetyl-CoA acyltransferase: FOC84_23355, FOC84_25865, FOC84_26985, FOC84_27320.
* [Dihydrolipoyllysine-residue (2-methylpropanoyl)transferase] S-(2-methylpropanoyl)dihydrolipoyllysine => 2-Methylpropanoyl-CoA + Enzyme N6-(dihydrolipoyl)lysine. 2-Methylpropanoyl-CoA + Enzyme N6-(dihydrolipoyl)lysine <=> CoA + [Dihydrolipoyllysine-residue (2-methylpropanoyl)transferase] S-(2-methylpropanoyl)dihydrolipoyllysine (R02662, EC 2.3.1.168). Catalysed by 2-oxoisovalerate dehydrogenase E2 component (dihydrolipoyl transacylase): FOC84_32635.
* 2-Methylpropanoyl-CoA => 2-Methylprop-2-enoyl-CoA. 2-Methylpropanoyl-CoA + Acceptor <=> 2-Methylprop-2-enoyl-CoA + Reduced acceptor (R02661, EC 1.3.8.1, 1.3.8.7). Catalysed by butyryl-CoA dehydrogenase: FOC84_28095; acyl-CoA dehydrogenase: FOC84_16290, FOC84_16480, FOC84_16675, FOC84_19915, FOC84_21325, FOC84_22035, FOC84_28665, FOC84_31855.
* 2-Methylprop-2-enoyl-CoA => (S)-3-Hydroxyisobutyryl-CoA. 2-Methylprop-2-enoyl-CoA + H2O <=> (S)-3-Hydroxyisobutyryl-CoA (R04224, EC 4.2.1.17). Catalysed by enoyl-CoA hydratase: FOC84_10975; 3-hydroxyacyl-CoA dehydrogenase / enoyl-CoA hydratase / 3-hydroxybutyryl-CoA epimerase: FOC84_21310, FOC84_23370.
* (S)-3-Hydroxyisobutyrate <=> (S)-Methylmalonate semialdehyde. (S)-3-Hydroxyisobutyrate + NAD+ <=> (S)-Methylmalonate semialdehyde + NADH + H+ (R05066, EC 1.1.1.31). Catalysed by 3-hydroxyisobutyrate dehydrogenase: FOC84_05150, FOC84_30280, mmsB (FOC84_31635).
* (S)-Methylmalonate semialdehyde => Methylmalonate. (S)-Methylmalonate semialdehyde + NAD+ + H2O <=> Methylmalonate + NADH + H+ (R03869, EC 1.2.1.3). Catalysed by aldehyde dehydrogenase (NAD+): FOC84_32720.
* Methylmalonate => (R)-Methylmalonyl-CoA. Methylmalonate + CoA + ATP <=> (R)-Methylmalonyl-CoA + AMP + Diphosphate (R03383, EC 6.2.1.-). Catalysed by malonyl-CoA/methylmalonyl-CoA synthetase: FOC84_23845.
* 3-Methylcrotonyl-CoA <=> 3-Hydroxyisovaleryl-CoA. 3-Hydroxyisovaleryl-CoA <=> 3-Methylcrotonyl-CoA + H2O (R04137, EC 4.2.1.17). Catalysed by enoyl-CoA hydratase: FOC84_10975; 3-hydroxyacyl-CoA dehydrogenase / enoyl-CoA hydratase / 3-hydroxybutyryl-CoA epimerase: FOC84_21310, FOC84_23370.
* Acetoacetate <=> Acetoacetyl-CoA. Succinyl-CoA + Acetoacetate <=> Succinate + Acetoacetyl-CoA (R00410, EC 2.8.3.5). Catalysed by 3-oxoacid CoA-transferase subunit A: FOC84_04610; 3-oxoacid CoA-transferase subunit B: FOC84_04605.
* L-Valine <=> 3-Methyl-2-oxobutanoic acid. L-Valine + 2-Oxoglutarate <=> 3-Methyl-2-oxobutanoic acid + L-Glutamate (R01214, EC 2.6.1.42). Catalysed by branched-chain amino acid aminotransferase: FOC84_05050, FOC84_07340.
* 2-Methyl-3-oxopropanoate => Propanoyl-CoA. 2-Methyl-3-oxopropanoate + CoA + NAD+ <=> Propanoyl-CoA + CO2 + NADH + H+ (R00922, EC 1.2.1.27). Catalysed by malonate-semialdehyde dehydrogenase (acetylating) / methylmalonate-semialdehyde dehydrogenase: FOC84_04720, FOC84_07100, FOC84_15115, FOC84_17665.
* L-Isoleucine <=> (S)-3-Methyl-2-oxopentanoic acid. L-Isoleucine + 2-Oxoglutarate <=> (S)-3-Methyl-2-oxopentanoic acid + L-Glutamate (R02199, EC 2.6.1.42). Catalysed by branched-chain amino acid aminotransferase: FOC84_05050, FOC84_07340.
* L-3-Aminoisobutanoate <=> (S)-Methylmalonate semialdehyde. L-Alanine + (S)-Methylmalonate semialdehyde <=> Pyruvate + L-3-Aminoisobutanoate (R04187, EC 2.6.1.18). Catalysed by beta-alanine--pyruvate transaminase: FOC84_04670, FOC84_15110, FOC84_17670.
* L-3-Aminoisobutanoate <=> (S)-Methylmalonate semialdehyde. L-3-Aminoisobutanoate + 2-Oxoglutarate <=> (S)-Methylmalonate semialdehyde + L-Glutamate (R04188, EC 2.6.1.22). Catalysed by 4-aminobutyrate aminotransferase / (S)-3-amino-2-methylpropionate transaminase / 5-aminovalerate transaminase: gabT (FOC84_31585).

## Modules complete in this genome
* Leucine degradation, leucine => acetoacetate + acetyl-CoA (M00036)
